L-phenylalanine degradation in Achromobacter pestifer

Class: Amino-acid degradation. Proteins placed by automatic annotation (unreviewed entries).

Sub-pathway: acetoacetate and fumarate from L-phenylalanine
Step 4 of 6: homogentisate 1,2-dioxygenase (EC 1.13.11.5). Genes: hmgA (LMG3431_02861, A0A6S6Z0C6), hmgA (FOC84_17805, A0A7D4HUA5)
  homogentisate + O2 = 4-maleylacetoacetate + H(+) [RHEA:15449]

Not placed at a step:
Other members. Genes: LMG3431_02860 (A0A6S6ZJL9), fahA (FOC84_17800, A0A7D4DYG8), fahA (FOC84_22870, A0A7D4HT11)
